# Cyanoamino acid metabolism - Kosmotoga olearia
KEGG pathway kol00460
Organism: Kosmotoga olearia (Prokaryotes > Bacteria > Thermotogota > Kosmotoga)
Projected from a reference pathway through KEGG orthologs, so not all of it need apply to this organism.
Class: Metabolism > Metabolism of other amino acids

Reactions
  L-Asparagine => L-Aspartate. L-Asparagine + H2O <=> L-Aspartate + Ammonia (R00485, EC 3.5.1.1). Catalysed by L-asparaginase: Kole_0248.
  Dhurrin => (S)-4-Hydroxymandelonitrile. Dhurrin + H2O <=> (S)-4-Hydroxymandelonitrile + beta-D-Glucose (R10035, EC 3.2.1.21). Catalysed by beta-glucosidase: Kole_1034, Kole_0409.
  Glycine <=> L-Serine. 5,10-Methylenetetrahydrofolate + Glycine + H2O <=> Tetrahydrofolate + L-Serine (R00945, EC 2.1.2.1). Catalysed by glycine hydroxymethyltransferase: Kole_1456.
  Prunasin => Mandelonitrile. Prunasin + H2O <=> Mandelonitrile + D-Glucose (R02558, EC 3.2.1.21). Catalysed by beta-glucosidase: Kole_1034, Kole_0409.
  Amygdalin => Prunasin. Prunasin + D-Glucose <=> Amygdalin + H2O (R02985, EC 3.2.1.21). Catalysed by beta-glucosidase: Kole_1034, Kole_0409.
  Lotaustralin => (2R)-2-Hydroxy-2-methylbutanenitrile. Lotaustralin + H2O <=> (2R)-2-Hydroxy-2-methylbutanenitrile + beta-D-Glucose (R10039, EC 3.2.1.21). Catalysed by beta-glucosidase: Kole_1034, Kole_0409.
  Linamarin => Acetone cyanohydrin. Linamarin + H2O <=> Acetone cyanohydrin + beta-D-Glucose (R10040, EC 3.2.1.21). Catalysed by beta-glucosidase: Kole_1034, Kole_0409.
